Solute transport > carrier-mediated transport > maltose transporter (MEX)
Salvia bowleyana, MapMan bin assignment (PLAZA 5.0)

Identifier: 24.2.14
Parent bin: Solute transport > carrier-mediated transport

Genes assigned to this bin (2):
- SalBow6G3313
- SalBow7G2700
